A KEGG organism pathway
Organism: Nitrosomonas eutropha (Prokaryotes > Bacteria > Betaproteobacteria > Nitrosomonas)
Genes are placed on KEGG's reference pathway by orthology. The organism may not use every step.

## Reaction sequence 1
1. D-Glucose 1-phosphate => dTDP-glucose. dTTP + D-Glucose 1-phosphate <=> Diphosphate + dTDP-glucose (R02328, EC 2.7.7.24). Catalysed by glucose-1-phosphate thymidylyltransferase: Neut_1880.
2. dTDP-glucose => dTDP-4-oxo-6-deoxy-D-glucose. dTDP-glucose <=> dTDP-4-oxo-6-deoxy-D-glucose + H2O (R06513, EC 4.2.1.46). Catalysed by dTDP-glucose 4,6-dehydratase: Neut_2400.
3. dTDP-4-oxo-6-deoxy-D-glucose <=> dTDP-4-dehydro-beta-L-rhamnose (R06514, EC 5.1.3.13). Catalysed by dTDP-4-dehydrorhamnose 3,5-epimerase: Neut_2244.
4. dTDP-4-dehydro-beta-L-rhamnose => dTDP-L-rhamnose. dTDP-L-rhamnose + NADP+ <=> dTDP-4-dehydro-beta-L-rhamnose + NADPH + H+ (R02777, EC 1.1.1.133). Catalysed by dTDP-4-dehydrorhamnose reductase: Neut_2401.

## Further reactions
  D-Glucose 1-phosphate <=> D-Glucose 6-phosphate (R08639, EC 5.4.2.2). Catalysed by phosphoglucomutase: Neut_2184; phosphomannomutase / phosphoglucomutase: Neut_2007.
  1D-myo-Inositol 3-phosphate => myo-Inositol. 1D-myo-Inositol 3-phosphate + H2O <=> myo-Inositol + Orthophosphate (R01187, EC 3.1.3.25). Catalysed by myo-inositol-1(or 4)-monophosphatase: Neut_0407, Neut_1051.
  D-Glucose => D-Glucose 6-phosphate. ATP + D-Glucose <=> ADP + D-Glucose 6-phosphate (R00299, EC 2.7.1.2). Catalysed by glucokinase: Neut_0427.

The pathway described above: Streptomycin biosynthesis - Nitrosomonas eutropha
KEGG pathway net00521
Class: Metabolism > Biosynthesis of other secondary metabolites

Streptomycin is an aminocyclitol-aminoglycoside antibiotic produced by Streptomyces griseus. Streptomycin consists of aminocyclitol (streptidine), 6-deoxyhexose (streptose), and N-methyl-L-glucosamine moieties, which are formed by independent biosynthetic pathways. All of the moieties are derived from D-glucose. The streptidine moiety is synthesized via myo-inositol, which is then oxidized at C-1 and transaminated to give scyllo-inosamine. After phosphorylation, the compound is transamidinated by arginine. The same procedure is repeated at the C-3 position. The streptose moiety is made from D-glucose via a dTDP-glucose pathway. The exact biosynthetic route for the N-methyl-L-glucosamine moiety is unknown, though the biosynthetic gene cluster have been proposed.

## Modules complete in this genome
  dTDP-L-Rha biosynthesis, Glc-1P => dTDP-L-Rha (M00793)
